# Mucinous Cystadenoma

Organism: Mus musculus
Source: Rat Genome Database disease ontology annotations
Evidence codes: ISO sequence orthology

A multilocular tumor with mucin secreting epithelium. They are most often found in the ovary, but are also found in the pancreas, appendix, and rarely, retroperitoneal and in the urinary bladder. They are considered to have low-grade malignant potential.

Genes annotated directly (1):
- Daxx (Fas death domain-associated protein): ISO PMID:23539629

Identifier: DOID:9000558
Synonyms: Mucinous Cystadenomas
Parent terms: is a cystadenoma
